L-leucine degradation in Vanilla planifolia

Class: Amino-acid degradation. Proteins placed by automatic annotation (unreviewed entries).

Sub-pathway: (S)-3-hydroxy-3-methylglutaryl-CoA from 3-isovaleryl-CoA
Step 2 of 3: methylcrotonoyl-CoA carboxylase (EC 6.4.1.4). Genes: HPP92_004071 (A0A835S2Z6), HPP92_004116 (A0A835S327)
  3-methylbut-2-enoyl-CoA + hydrogencarbonate + ATP = 3-methyl-(2E)-glutaconyl-CoA + ADP + phosphate + H(+) [RHEA:13589]
